A KEGG organism pathway
Organism: Corynebacterium occultum (Prokaryotes > Bacteria > Actinomycetota > Corynebacterium)
Projected from a reference pathway through KEGG orthologs, so not all of it need apply to this organism.

[Reaction sequence 1 (genes listed for only part of it)]
1. L-Aspartate => Iminoaspartate. Reaction R00481 or R07410 or R07407. No gene is listed for this step.
2. Iminoaspartate => Quinolinate. Quinolinate + 2 H2O + Orthophosphate <=> Iminoaspartate + Glycerone phosphate (R04292, EC 2.5.1.72). Catalysed by quinolinate synthase: nadA (COCCU_04955).
3. Quinolinate => Nicotinate D-ribonucleotide. Nicotinate D-ribonucleotide + Diphosphate + CO2 <=> Quinolinate + 5-Phospho-alpha-D-ribose 1-diphosphate (R03348, EC 2.4.2.19). Catalysed by nicotinate-nucleotide pyrophosphorylase (carboxylating): nadC1 (COCCU_04950), nadC2 (COCCU_09190).
4. Nicotinate D-ribonucleotide <=> Deamino-NAD+. ATP + Nicotinate D-ribonucleotide <=> Diphosphate + Deamino-NAD+ (R03005, EC 2.7.7.18). Catalysed by nicotinate-nucleotide adenylyltransferase: nadD (COCCU_10545).
5. Deamino-NAD+ => NAD+. ATP + Deamino-NAD+ + Ammonia <=> AMP + Diphosphate + NAD+ (R00189, EC 6.3.1.5). Catalysed by NAD+ synthase: nadE (COCCU_11310).

[Further reactions]
Blue pigment => 3,3'-Bipyridine-2,2',5,5',6,6'-hexol. 3,3'-Bipyridine-2,2',5,5',6,6'-hexol + NAD+ <=> Blue pigment + NADH + H+ (R10131, EC 1.1.1.328). Catalysed by nicotine blue oxidoreductase: nboR (COCCU_07140).
Blue pigment => 3,3'-Bipyridine-2,2',5,5',6,6'-hexol. 3,3'-Bipyridine-2,2',5,5',6,6'-hexol + NADP+ <=> Blue pigment + NADPH + H+ (R10132, EC 1.1.1.328). Catalysed by nicotine blue oxidoreductase: nboR.
Succinate semialdehyde => Succinate. Succinate semialdehyde + NAD+ + H2O <=> Succinate + NADH + H+ (R00713, EC 1.2.1.16). Catalysed by succinate-semialdehyde dehydrogenase / glutarate-semialdehyde dehydrogenase: gabD1 (COCCU_00605), gabD2 (COCCU_11590), gabD3 (COCCU_13910), gabD4 (COCCU_14435).
Succinate semialdehyde => Succinate. Succinate semialdehyde + NADP+ + H2O <=> Succinate + NADPH + H+ (R00714, EC 1.2.1.16, 1.2.1.79). Catalysed by succinate-semialdehyde dehydrogenase / glutarate-semialdehyde dehydrogenase: gabD1, gabD2, gabD3, gabD4.
Nicotinate D-ribonucleotide <=> Nicotinate. Nicotinate D-ribonucleotide + Diphosphate + ADP + Orthophosphate <=> Nicotinate + 5-Phospho-alpha-D-ribose 1-diphosphate + ATP + H2O + H+ (R01724, EC 6.3.4.21). Catalysed by nicotinate phosphoribosyltransferase: pncB1 (COCCU_11240).
Nicotinate D-ribonucleotide => Nicotinate D-ribonucleoside. Nicotinate D-ribonucleotide + H2O <=> Nicotinate D-ribonucleoside + Orthophosphate (R03346, EC 3.1.3.5). Catalysed by 5'-nucleotidase: yhcR (COCCU_08040); 5'-nucleotidase: nagD (COCCU_09895).
Deamino-NAD+ => Nicotinate D-ribonucleotide. Deamino-NAD+ + H2O <=> AMP + Nicotinate D-ribonucleotide (R03004, EC 3.6.1.22). Catalysed by NAD+ diphosphatase: nudC (COCCU_03525).
Nicotinamide => Nicotinate. Nicotinamide + H2O <=> Nicotinate + Ammonia (R01268, EC 3.5.1.19). Catalysed by nicotinamidase/pyrazinamidase: COCCU_11125.
NAD+ => Nicotinamide D-ribonucleotide. NAD+ + H2O <=> AMP + Nicotinamide D-ribonucleotide (R00103, EC 3.6.1.22). Catalysed by NAD+ diphosphatase: nudC.
Nicotinamide D-ribonucleotide <=> NAD+. ATP + Nicotinamide D-ribonucleotide <=> Diphosphate + NAD+ (R00137, EC 2.7.7.18). Catalysed by nicotinate-nucleotide adenylyltransferase: nadD.
NAD+ => NADP+. ATP + NAD+ <=> ADP + NADP+ (R00104, EC 2.7.1.23). Catalysed by NAD+ kinase: ppnK (COCCU_06770).
NAD+ => Nicotinamide. NAD+ + Histone N6-acetyl-L-lysine + H2O <=> Nicotinamide + Histone-L-lysine + O-Acetyl-ADP-ribose + H+ (R10633, EC 2.3.1.286). Catalysed by NAD-dependent protein deacetylase/lipoamidase: cobB2 (COCCU_00825).
NAD+ => Nicotinamide. NAD+ + Protein N6-acetyl-L-lysine + H2O <=> Nicotinamide + Protein lysine + O-Acetyl-ADP-ribose + H+ (R10634, EC 2.3.1.286). Catalysed by NAD-dependent protein deacetylase/lipoamidase: cobB2.
Nicotinamide D-ribonucleotide => Nicotinate D-ribonucleotide. Nicotinamide D-ribonucleotide + H2O <=> Nicotinate D-ribonucleotide + Ammonia (R02322, EC 3.5.1.42). Catalysed by nicotinamide-nucleotide amidase: pncC (COCCU_05125), cinA (COCCU_08585).
Nicotinamide D-ribonucleotide => Nicotinamide-beta-riboside. Nicotinamide D-ribonucleotide + H2O <=> Nicotinamide-beta-riboside + Orthophosphate (R02323, EC 3.1.3.5). Catalysed by 5'-nucleotidase: yhcR; 5'-nucleotidase: nagD.

The pathway described above: Nicotinate and nicotinamide metabolism - Corynebacterium occultum
KEGG pathway cok00760
Class: Metabolism > Metabolism of cofactors and vitamins
